EMBL GEMs Streptomyces griseoruber NRRL B 1818: Glyoxylate and dicarboxylate metabolism
Organism: Streptomyces griseoruber NRRL B 1818
3 reactions and 5 genes.
The model file names no subsystems; reactions are grouped by the subsystem or pathway that their identifiers have in BiGG, VMH, KEGG or MetaCyc, so a group may be only a fragment of its pathway.

1. Glycolate oxidase, EC 1.1.3.15
   Glycolate + O2 => Glyoxylate + Hydrogen peroxide  (cytosol)
   Genes: WP_055637505.1

2. Glyoxylate oxidase
   Glyoxylate + H2O + NAD+ => 2 H+ + NADH + Oxalate  (cytosol)
   Genes: WP_055634343.1 or WP_055635279.1 or WP_055638019.1

3. Glycine oxidase, EC 1.4.3.19, 1.4.3.3
   Glycine + H2O + O2 => Glyoxylate + Hydrogen peroxide + Ammonium  (cytosol)
   Genes: WP_055633337.1

Genes: WP_055634343.1, WP_055635279.1, WP_055638019.1, WP_055637505.1, WP_055633337.1